# Arginine and proline metabolism - Halosimplex litoreum
KEGG pathway hlt00330
Organism: Halosimplex litoreum (Prokaryotes > Archaea > Methanobacteriota > Halosimplex)
Projected from a reference pathway through KEGG orthologs, so not all of it need apply to this organism.
Class: Metabolism > Amino acid metabolism

## Polyamine biosynthesis, arginine => agmatine => putrescine => spermidine (module M00133, partly present)
1) L-Arginine => Agmatine. L-Arginine <=> Agmatine + CO2 (R00566, EC 4.1.1.19). Catalysed by arginine decarboxylase: I7X12_07735.
2) Agmatine => Putrescine. Agmatine + H2O <=> Putrescine + Urea (R01157, EC 3.5.3.11). Catalysed by agmatinase: speB (I7X12_17440).
3) New starting compound: S-Adenosyl-L-methionine => S-Adenosylmethioninamine. Reaction R00178. No gene is listed for this step.
4) S-Adenosylmethioninamine + Putrescine => Spermidine. S-Adenosylmethioninamine + Putrescine <=> 5'-Methylthioadenosine + Spermidine (R01920, EC 2.5.1.16). Catalysed by spermidine synthase: I7X12_07410.

## Further reactions
  N4-Acetylaminobutanal => 4-Acetamidobutanoate. N4-Acetylaminobutanal + NAD+ + H2O <=> 4-Acetamidobutanoate + NADH + H+ (R05050, EC 1.2.1.3). Catalysed by aldehyde dehydrogenase (NAD+): I7X12_19715.
  L-Proline => (S)-1-Pyrroline-5-carboxylate. L-Proline + Quinone <=> (S)-1-Pyrroline-5-carboxylate + Hydroquinone (R01253, EC 1.5.5.2). Catalysed by proline dehydrogenase: I7X12_13730.
  L-Arginine => L-Ornithine. L-Arginine + H2O <=> L-Ornithine + Urea (R00551, EC 3.5.3.1). Catalysed by arginase: rocF (I7X12_18320).
  4-Aminobutyraldehyde => 4-Aminobutanoate. 4-Aminobutyraldehyde + NADP+ + H2O <=> 4-Aminobutanoate + NADPH + H+ (R01986, EC 1.2.1.3). Catalysed by aldehyde dehydrogenase (NAD+): I7X12_19715.
  4-Aminobutyraldehyde => 4-Aminobutanoate. 4-Aminobutyraldehyde + NAD+ + H2O <=> 4-Aminobutanoate + NADH + H+ (R02549, EC 1.2.1.3). Catalysed by aldehyde dehydrogenase (NAD+): I7X12_19715.
  Creatinine <=> Creatine. Creatinine + H2O <=> Creatine (R01884, EC 3.5.2.10). Catalysed by creatinine amidohydrolase: I7X12_08435, I7X12_13200.
  N-Methylhydantoin <=> N-Carbamoylsarcosine. ATP + N-Methylhydantoin + 2 H2O <=> ADP + Orthophosphate + N-Carbamoylsarcosine (R03187, EC 3.5.2.14). Catalysed by N-methylhydantoinase A: I7X12_05755; N-methylhydantoinase B: I7X12_05750.
  L-erythro-4-Hydroxyglutamate => (4R)-4-Hydroxy-2-oxoglutarate. L-erythro-4-Hydroxyglutamate + 2-Oxoglutarate <=> (4R)-4-Hydroxy-2-oxoglutarate + L-Glutamate (R05052, EC 2.6.1.1). Catalysed by aspartate aminotransferase: I7X12_16795, I7X12_03870, I7X12_11625.
